Organism: Triticum dicoccoides
Source: MapMan bin assignment (PLAZA 5.0)

Genes assigned to this bin (2):
- LOC119317431 (bifunctional dTDP-4-dehydrorhamnose 3,5-epimerase/dTDP-4-dehydrorhamnose reductase-like)
- LOC119322532 (bifunctional dTDP-4-dehydrorhamnose 3,5-epimerase/dTDP-4-dehydrorhamnose reductase)

MapMan bin: Carbohydrate metabolism > nucleotide sugar biosynthesis > nucleotide rhamnose biosynthesis > dTDP-rhamnose synthase (NRS-ER)
Identifier: 3.13.6.2
Parent bin: Carbohydrate metabolism > nucleotide sugar biosynthesis > nucleotide rhamnose biosynthesis
